MapMan bin: Coenzyme metabolism > iron-sulfur cluster assembly machinery > plastidial SUF system > assembly phase > SUF-BCD scaffold complex > component SUF-C
Species: Cardamine hirsuta
Database: MapMan bin assignment (PLAZA 5.0)
Identifier: 7.11.1.1.1.2
Parent bin: Coenzyme metabolism > iron-sulfur cluster assembly machinery > plastidial SUF system > assembly phase > SUF-BCD scaffold complex

Genes assigned to this bin (1):
- CARHR085250
